Corynebacterium-Pseudopelargi (paromita98/RECONSTRUCTION-OF-GENOME-SCALE-METABOLIC-MODEL): dipicolinate biosynthesis
Organism: Corynebacterium pseudopelargi
3 reactions and 3 genes.

- ATP + L-Aspartate <-> ADP + 4-Phospho-L-aspartate in the cytosol. ATP:L-aspartate 4-phosphotransferase (EC 2.7.2.4), encoded by NZ_CP033898_1_2209188_2207989.
- Phosphate + NADP + L-Aspartate4-semialdehyde <-> H+ + NADPH + 4-Phospho-L-aspartate in the cytosol. L-Aspartate-4-semialdehyde:NADP+ oxidoreductase (phosphorylating) (EC 1.2.1.11), encoded by NZ_CP033898_1_2207896_2206874.
- Pyruvate + L-Aspartate4-semialdehyde -> H2O + H+ + (2S,4S)-4-Hydroxy-2,3,4,5-tetrahydrodipicolinate in the cytosol. L-Aspartate-4-semialdehyde hydro-lyase (adding pyruvate and cyclizing) (EC 4.3.3.7, 4.2.1.52), encoded by NZ_CP033898_1_989474_990373.

Genes: NZ_CP033898_1_2209188_2207989, NZ_CP033898_1_2207896_2206874, NZ_CP033898_1_989474_990373